Phosphatidylglycerol biosynthesis in Paenilisteria rustica

Class: Phospholipid metabolism. Proteins placed by automatic annotation (unreviewed entries).

Sub-pathway: phosphatidylglycerol from CDP-diacylglycerol
Step 1 of 2: CDP-diacylglycerol--glycerol-3-phosphate 1-phosphatidyltransferase (EC 2.7.8.5). Genes: pgsA (HPK16_03105, A0A7W1YF41)
  a CDP-1,2-diacyl-sn-glycerol + sn-glycerol 3-phosphate = a 1,2-diacyl-sn-glycero-3-phospho-(1'-sn-glycero-3'-phosphate) + CMP + H(+) [RHEA:12593]
